# Inositol phosphate metabolism - Abyssogena phaseoliformis symbiont
KEGG pathway aphf00562
Organism: Abyssogena phaseoliformis symbiont (Prokaryotes > Bacteria > other Gammaproteobacteria > unclassified Gammaproteobacteria)
Genes are placed on KEGG's reference pathway by orthology. The organism may not use every step.
Class: Metabolism > Carbohydrate metabolism

## Reactions
1D-myo-Inositol 3-phosphate => myo-Inositol. 1D-myo-Inositol 3-phosphate + H2O <=> myo-Inositol + Orthophosphate (R01187, EC 3.1.3.25). Catalysed by myo-inositol-1(or 4)-monophosphatase: suhB (CVPH_0746).
Inositol 1-phosphate => myo-Inositol. Inositol 1-phosphate + H2O <=> myo-Inositol + Orthophosphate (R01185, EC 3.1.3.25). Catalysed by myo-inositol-1(or 4)-monophosphatase: suhB.
Glycerone phosphate => D-Glyceraldehyde 3-phosphate. D-Glyceraldehyde 3-phosphate <=> Glycerone phosphate (R01015, EC 5.3.1.1). Catalysed by triosephosphate isomerase (TIM): tpiA (CVPH_1573).
myo-Inositol 4-phosphate => myo-Inositol. myo-Inositol 4-phosphate + H2O <=> myo-Inositol + Orthophosphate (R01186, EC 3.1.3.25). Catalysed by myo-inositol-1(or 4)-monophosphatase: suhB.
